LOC105167013 targets
Sesamum indicum, PlantRegMap

Product: dehydration-responsive element-binding protein 2C
Method: promoter motif matches that lie in conserved elements or pass the FunTFBS conservation filter

Targets with a functional binding site (FunTFBS) (318):
LOC105164510, LOC105163421, LOC105169463, LOC105157915, LOC105172433, LOC105163926, LOC105155995, LOC105175700, TRNAQ-CUG, LOC105163772, LOC105168736, LOC105169422, LOC105156926, LOC105161485, LOC105159481, LOC105162461, LOC105161236, LOC105180250, LOC105172105, LOC105161475, LOC105160365, LOC105157083, LOC105177674, LOC105169244, TRNAM-CAU,
LOC105176334, LOC105170805, LOC105155210, LOC105162472, LOC105166325, LOC105162777, LOC105165523, LOC105172706, LOC105174506, LOC105179069, LOC105177334, LOC105169385, LOC105159604, LOC105175049, LOC105166066, LOC105162833, LOC105157391, LOC105173829, LOC105164495, LOC105178627, LOC105156801, LOC105177057, LOC105179161, LOC105174913, LOC105175234,
LOC105160025, LOC105169137, LOC105179347, LOC105173450, LOC105165117, LOC105163820, LOC105165432, LOC105166138, LOC105172538, LOC105172543, LOC105159629, LOC105177027, LOC105158517, LOC105174230, LOC105157202, LOC105159790, LOC105166499, LOC105158643, LOC105173065, LOC105162665, LOC105177861, LOC105169525, LOC105156738, LOC105165085, LOC105160765,
LOC105178696, LOC105177945, LOC105159282, LOC105176474, LOC105165134, LOC105161000, LOC105159631, LOC105168019, LOC105157804, LOC105159315, LOC105168495, LOC105173316, LOC105155621, LOC105179390, LOC105162664, LOC105169272, LOC105172142, LOC105172811, LOC105179169, TRNAS-AGA, LOC105177342, LOC105161195, LOC105173286, LOC105170939, LOC105173513,
LOC105174651, LOC105176063, LOC105175817, LOC105156319, LOC105169291, LOC105168627, LOC105159877, LOC105179793, LOC105179537, LOC105167622, LOC105176598, LOC105159327, LOC105178875, LOC105173978, LOC105165409, LOC105166109, LOC105164455, LOC105173347, LOC105163369, LOC105167731, LOC105178958, LOC105167730, LOC105162008, LOC105176591, LOC105174248,
LOC105158187, LOC105155897, LOC105177427, LOC105176192, LOC105161534, LOC105159952, LOC105169883, LOC105165861, LOC105156527, LOC105176037, LOC105156332, LOC105178430, LOC105178097, LOC105173608, LOC105177625, LOC105167202, LOC105162096, LOC105155796, LOC105166322, LOC105163818, LOC105157268, LOC105168480, LOC105158060, LOC105166852, LOC105162749,
LOC105166551, LOC105157893, LOC105173786, LOC105169961, LOC105155386, LOC105179787, LOC105168970, LOC105155971, LOC105164428, LOC105156565, LOC105166924, LOC105170764, LOC105170915, LOC105162797, LOC105164303, LOC105168581, LOC105166807, LOC105178506, LOC105165932, LOC105158574, LOC105164808, LOC105164406, LOC105163863, LOC105164688, LOC105174670,
LOC105158315, LOC105157095, LOC105175440, LOC105173524, LOC105165844, LOC105164249, LOC105170062, LOC105161074, LOC105169506, LOC105163251, LOC105174904, LOC105168425, LOC105159491, LOC105157540, LOC105177478, LOC105155429, LOC105160791, LOC105168997, LOC105159196, LOC105162017, LOC105159828, LOC105157834, LOC105178806, LOC105158815, LOC105174939,
LOC105170670, LOC105167030, LOC105162791, LOC105177966, LOC105171939, rrn23, LOC105157086, LOC105162460, LOC105162377, LOC105176248, LOC105166266, LOC105178415, TRNAC-GCA, LOC105171327, LOC105177309, LOC105168018, LOC105157186, LOC105166134, LOC105170236, LOC105156950, LOC105162297, LOC105171194, LOC105172876, LOC105157890, LOC105159151,
LOC105159052, LOC105162866, LOC105165027, LOC105170596, LOC105162375, LOC105157274, LOC105168383, LOC105161184, LOC105171563, LOC105172671, LOC105169296, LOC105163511, LOC105161927, LOC105170669, LOC105159003, TRNAG-GCC, LOC105155495, LOC105163687, TRNAA-AGC, LOC105159882, LOC105165783, LOC105170315, LOC105174989, LOC105178428, LOC105157168,
LOC105163081, LOC105165135, LOC105166235, LOC105157467, LOC105179083, LOC105156706, LOC105156285, LOC105180241, LOC105176960, LOC105168795, LOC105176879, LOC105175151, LOC105170804, LOC105162095, LOC105168156, LOC105159765, LOC105160971, LOC105162957, LOC105178618, LOC105177091, LOC105172459, LOC105179934, LOC105160644, LOC105168331, LOC105176883,
LOC105169971, LOC105178357, LOC105156330, LOC105172741, LOC105179057, LOC105157654, LOC105161548, LOC105166771, LOC105159654, LOC105171828, LOC105172473, LOC105173264, LOC105174087, LOC105156558, LOC105157513, LOC105156099, LOC105163475, LOC105158337, LOC105169472, LOC105157902, LOC105172235, LOC105160068, LOC105161797, LOC105161211, LOC105179743,
LOC105169504, LOC105177090, LOC105169726, LOC105163113, LOC105172866, LOC105176878, LOC105157922, LOC105161762, LOC105171121, LOC105163598, LOC105159931, LOC105171134, LOC105162275, LOC105156961, LOC105170083, LOC105166648, LOC105176711, LOC105165772

Targets with a motif in a conserved element (795):
infA LOC105155178 LOC105155242 LOC105155372 LOC105155456 LOC105155483 LOC105155516 LOC105155530 LOC105155578 LOC105155594 LOC105155635 LOC105155658 LOC105155668 LOC105155717 LOC105155742 LOC105155821 LOC105155831 LOC105155896 LOC105155903 LOC105155935 LOC105155937 LOC105155989 LOC105156030 LOC105156044 LOC105156090
LOC105156153 LOC105156177 LOC105156194 LOC105156257 LOC105156312 LOC105156350 LOC105156376 LOC105156387 LOC105156392 LOC105156419 LOC105156446 LOC105156539 LOC105156549 LOC105156637 LOC105156642 LOC105156643 LOC105156648 LOC105156658 LOC105156662 LOC105156730 LOC105156808 LOC105156863 LOC105156910 LOC105156924 LOC105156998
LOC105157017 LOC105157019 LOC105157061 LOC105157097 LOC105157108 LOC105157131 LOC105157149 LOC105157183 LOC105157208 LOC105157297 LOC105157364 LOC105157397 LOC105157400 LOC105157418 LOC105157490 LOC105157571 LOC105157573 LOC105157574 LOC105157579 LOC105157606 LOC105157619 LOC105157642 LOC105157660 LOC105157671 LOC105157701
LOC105157731 LOC105157732 LOC105157777 LOC105157790 LOC105157810 LOC105157837 LOC105157848 LOC105157856 LOC105157926 LOC105157941 LOC105158000 LOC105158030 LOC105158116 LOC105158147 LOC105158300 LOC105158307 LOC105158316 LOC105158340 LOC105158345 LOC105158346 LOC105158384 LOC105158390 LOC105158392 LOC105158418 LOC105158451
LOC105158457 LOC105158476 LOC105158515 LOC105158529 LOC105158531 LOC105158569 LOC105158598 LOC105158623 LOC105158671 LOC105158719 LOC105158775 LOC105158795 LOC105158921 LOC105158926 LOC105158961 LOC105159001 LOC105159020 LOC105159030 LOC105159102 LOC105159114 LOC105159259 LOC105159280 LOC105159370 LOC105159406 LOC105159506
LOC105159523 LOC105159557 LOC105159580 LOC105159595 LOC105159612 LOC105159618 LOC105159649 LOC105159669 LOC105159725 LOC105159762 LOC105159764 LOC105159841 LOC105159864 LOC105159949 LOC105159955 LOC105160043 LOC105160046 LOC105160094 LOC105160140 LOC105160194 LOC105160195 LOC105160201 LOC105160202 LOC105160204 LOC105160205
LOC105160209 LOC105160223 LOC105160264 LOC105160318 LOC105160322 LOC105160326 LOC105160328 LOC105160338 LOC105160342 LOC105160367 LOC105160372 LOC105160400 LOC105160409 LOC105160414 LOC105160424 LOC105160427 LOC105160431 LOC105160490 LOC105160499 LOC105160563 LOC105160572 LOC105160592 LOC105160687 LOC105160688 LOC105160690
LOC105160706 LOC105160744 LOC105160769 LOC105160770 LOC105160809 LOC105160812 LOC105160845 LOC105160856 LOC105160860 LOC105160899 LOC105160903 LOC105160904 LOC105160928 LOC105160964 LOC105160973 LOC105160981 LOC105160985 LOC105160989 LOC105161001 LOC105161054 LOC105161086 LOC105161111 LOC105161115 LOC105161122 LOC105161131
LOC105161164 LOC105161204 LOC105161229 LOC105161265 LOC105161271 LOC105161312 LOC105161319 LOC105161321 LOC105161323 LOC105161330 LOC105161366 LOC105161390 LOC105161410 LOC105161436 LOC105161444 LOC105161447 LOC105161453 LOC105161457 LOC105161473 LOC105161493 LOC105161541 LOC105161542 LOC105161581 LOC105161640 LOC105161674
LOC105161711 LOC105161802 LOC105161845 LOC105161847 LOC105161854 LOC105161869 LOC105161888 LOC105161907 LOC105161915 LOC105161916 LOC105161917 LOC105161944 LOC105161974 LOC105161995 LOC105162010 LOC105162011 LOC105162018 LOC105162021 LOC105162158 LOC105162215 LOC105162346 LOC105162350 LOC105162352 LOC105162354 LOC105162355
LOC105162398 LOC105162514 LOC105162561 LOC105162568 LOC105162635 LOC105162675 LOC105162700 LOC105162713 LOC105162733 LOC105162763 LOC105162799 LOC105162823 LOC105162903 LOC105162904 LOC105162946 LOC105162970 LOC105162971 LOC105162997 LOC105162999 LOC105163221 LOC105163272 LOC105163326 LOC105163333 LOC105163360 LOC105163384
LOC105163477 LOC105163478 LOC105163512 LOC105163562 LOC105163563 LOC105163586 LOC105163588 LOC105163610 LOC105163611 LOC105163626 LOC105163645 LOC105163667 LOC105163686 LOC105163751 LOC105163776 LOC105163808 LOC105163855 LOC105163914 LOC105163981 LOC105163986 LOC105164002 LOC105164060 LOC105164108 LOC105164136 LOC105164252
LOC105164255 LOC105164277 LOC105164280 LOC105164290 LOC105164351 LOC105164636 LOC105164643 LOC105164705 LOC105164734 LOC105164772 LOC105164813 LOC105164824 LOC105164825 LOC105164911 LOC105164947 LOC105164952 LOC105165002 LOC105165049 LOC105165065 LOC105165100 LOC105165151 LOC105165155 LOC105165180 LOC105165241 LOC105165258
LOC105165267 LOC105165273 LOC105165310 LOC105165328 LOC105165339 LOC105165406 LOC105165434 LOC105165512 LOC105165515 LOC105165516 LOC105165594 LOC105165630 LOC105165662 LOC105165676 LOC105165689 LOC105165719 LOC105165720 LOC105165739 LOC105165789 LOC105165821 LOC105165843 LOC105165853 LOC105165863 LOC105165888 LOC105165942
LOC105165955 LOC105165962 LOC105165963 LOC105166002 LOC105166067 LOC105166159 LOC105166278 LOC105166293 LOC105166323 LOC105166327 LOC105166332 LOC105166347 LOC105166408 LOC105166416 LOC105166429 LOC105166498 LOC105166506 LOC105166522 LOC105166586 LOC105166602 LOC105166640 LOC105166697 LOC105166705 LOC105166722 LOC105166803
LOC105166804 LOC105166814 LOC105166835 LOC105166875 LOC105166895 LOC105166937 LOC105167040 LOC105167044 LOC105167073 LOC105167104 LOC105167139 LOC105167198 LOC105167216 LOC105167217 LOC105167218 LOC105167266 LOC105167267 LOC105167347 LOC105167450 LOC105167526 LOC105167562 LOC105167574 LOC105167575 LOC105167577 LOC105167578
LOC105167593 LOC105167626 LOC105167640 LOC105167659 LOC105167680 LOC105167742 LOC105167751 LOC105167765 LOC105167767 LOC105167792 LOC105167854 LOC105167957 LOC105167974 LOC105167998 LOC105168001 LOC105168048 LOC105168074 LOC105168112 LOC105168120 LOC105168141 LOC105168190 LOC105168213 LOC105168232 LOC105168253 LOC105168272
LOC105168336 LOC105168376 LOC105168379 LOC105168381 LOC105168438 LOC105168498 LOC105168521 LOC105168571 LOC105168573 LOC105168594 LOC105168664 LOC105168666 LOC105168693 LOC105168744 LOC105168756 LOC105168812 LOC105168815 LOC105168878 LOC105168923 LOC105169024 LOC105169043 LOC105169067 LOC105169113 LOC105169118 LOC105169155
LOC105169170 LOC105169196 LOC105169214 LOC105169253 LOC105169312 LOC105169373 LOC105169396 LOC105169415 LOC105169424 LOC105169425 LOC105169457 LOC105169487 LOC105169497 LOC105169526 LOC105169540 LOC105169548 LOC105169561 LOC105169713 LOC105169742 LOC105169769 LOC105169915 LOC105169981 LOC105170022 LOC105170064 LOC105170079
LOC105170092 LOC105170142 LOC105170179 LOC105170251 LOC105170253 LOC105170258 LOC105170279 LOC105170299 LOC105170477 LOC105170478 LOC105170530 LOC105170541 LOC105170586 LOC105170618 LOC105170626 LOC105170655 LOC105170674 LOC105170701 LOC105170716 LOC105170725 LOC105170786 LOC105170810 LOC105170817 LOC105170839 LOC105170890
LOC105170907 LOC105170919 LOC105170997 LOC105170998 LOC105171005 LOC105171017 LOC105171056 LOC105171063 LOC105171072 LOC105171101 LOC105171149 LOC105171153 LOC105171161 LOC105171236 LOC105171253 LOC105171260 LOC105171310 LOC105171336 LOC105171385 LOC105171414 LOC105171441 LOC105171477 LOC105171491 LOC105171590 LOC105171591
LOC105171620 LOC105171651 LOC105171712 LOC105171715 LOC105171718 LOC105171749 LOC105171752 LOC105171759 LOC105171762 LOC105171807 LOC105171833 LOC105171872 LOC105172009 LOC105172074 LOC105172108 LOC105172189 LOC105172202 LOC105172223 LOC105172226 LOC105172269 LOC105172322 LOC105172325 LOC105172326 LOC105172339 LOC105172405
LOC105172438 LOC105172444 LOC105172498 LOC105172550 LOC105172579 LOC105172597 LOC105172610 LOC105172613 LOC105172762 LOC105172840 LOC105172865 LOC105173049 LOC105173085 LOC105173119 LOC105173121 LOC105173128 LOC105173184 LOC105173241 LOC105173282 LOC105173375 LOC105173381 LOC105173391 LOC105173449 LOC105173477 LOC105173599
LOC105173626 LOC105173630 LOC105173661 LOC105173675 LOC105173680 LOC105173685 LOC105173736 LOC105173816 LOC105173842 LOC105173848 LOC105173863 LOC105173887 LOC105173952 LOC105173977 LOC105173984 LOC105173990 LOC105174081 LOC105174111 LOC105174164 LOC105174165 LOC105174201 LOC105174247 LOC105174262 LOC105174390 LOC105174414
LOC105174415 LOC105174418 LOC105174442 LOC105174448 LOC105174583 LOC105174601 LOC105174622 LOC105174665 LOC105174717 LOC105174747 LOC105174793 LOC105174817 LOC105174874 LOC105175001 LOC105175062 LOC105175065 LOC105175084 LOC105175095 LOC105175132 LOC105175147 LOC105175152 LOC105175170 LOC105175236 LOC105175309 LOC105175343
LOC105175344 LOC105175353 LOC105175373 LOC105175411 LOC105175414 LOC105175423 LOC105175447 LOC105175509 LOC105175510 LOC105175635 LOC105175722 LOC105175883 LOC105175900 LOC105175958 LOC105175977 LOC105175981 LOC105175992 LOC105176009 LOC105176088 LOC105176127 LOC105176188 LOC105176193 LOC105176271 LOC105176275 LOC105176328
LOC105176335 LOC105176344 LOC105176383 LOC105176403 LOC105176444 LOC105176490 LOC105176586 LOC105176597 LOC105176621 LOC105176743 LOC105176744 LOC105176746 LOC105176778 LOC105176792 LOC105176933 LOC105176942 LOC105176959 LOC105177043 LOC105177062 LOC105177100 LOC105177119 LOC105177237 LOC105177281 LOC105177314 LOC105177349
LOC105177366 LOC105177378 LOC105177391 LOC105177419 LOC105177489 LOC105177504 LOC105177522 LOC105177606 LOC105177640 LOC105177653 LOC105177715 LOC105177757 LOC105177758 LOC105177919 LOC105178002 LOC105178056 LOC105178081 LOC105178085 LOC105178164 LOC105178190 LOC105178194 LOC105178200 LOC105178215 LOC105178374 LOC105178599
LOC105178613 LOC105178623 LOC105178664 LOC105178715 LOC105178835 LOC105178841 LOC105178851 LOC105178901 LOC105178911 LOC105178997 LOC105179042 LOC105179084 LOC105179132 LOC105179160 LOC105179163 LOC105179164 LOC105179166 LOC105179167 LOC105179170 LOC105179171 LOC105179172 LOC105179173 LOC105179174 LOC105179176 LOC105179177
LOC105179179 LOC105179183 LOC105179209 LOC105179239 LOC105179260 LOC105179272 LOC105179273 LOC105179340 LOC105179346 LOC105179397 LOC105179414 LOC105179440 LOC105179462 LOC105179479 LOC105179486 LOC105179580 LOC105179594 LOC105179632 LOC105179678 LOC105179680 LOC105179693 LOC105179701 LOC105179774 LOC105179790 LOC105179835
LOC105179836 LOC105179837 LOC105179838 LOC105179839 LOC105179840 LOC105179915 LOC105179952 LOC105180025 LOC105180028 LOC105180048 LOC105180050 LOC105180051 LOC105180053 LOC105180054 LOC105180055 LOC105180068 LOC105180083 LOC105180084 LOC105180085 LOC105180092 LOC105180096 LOC105180101 LOC105180106 LOC105180138 LOC105180169
LOC105180170 LOC105180176 LOC105180256 rpl36 rpoC2 rrn16 tRNA-Arg TRNAE-UUC TRNAF-GAA TRNAI-AAU TRNAK-CUU TRNAL-CAA TRNAL-UAA TRNAN-GUU TRNAP-UGG TRNAQ-UUG TRNAR-CCU TRNAS-CGA TRNAT-UGU TRNAV-CAC
